Organism: Halocatena pleomorpha. Proteins placed by automatic annotation (unreviewed entries).

Member: pyruvate, water dikinase (EC 2.7.9.2). Genes: EIK79_16825 (A0A3P3R3J4)
  pyruvate + ATP + H2O = phosphoenolpyruvate + AMP + phosphate + 2 H(+) [RHEA:11364]
Member: triose-phosphate isomerase (EC 5.3.1.1). Genes: tpiA (EIK79_01700, A0A3P3RL54)
  D-glyceraldehyde 3-phosphate = dihydroxyacetone phosphate [RHEA:18585]

Pathway: gluconeogenesis (carbohydrate biosynthesis) in Halocatena pleomorpha.
